L-isoleucine biosynthesis in Marine Group I thaumarchaeote SCGC AAA799-P11

Class: Amino-acid biosynthesis. Proteins placed by automatic annotation (unreviewed entries).

Sub-pathway: L-isoleucine from 2-oxobutanoate
Step 1 of 4: acetolactate synthase (EC 2.2.1.6). Genes: AAA799P11_01245 (A0A087RX09), ilvH (AAA799P11_01246, A0A087RX10)
  2 pyruvate + H(+) = (2S)-2-acetolactate + CO2 [RHEA:25249]
Step 4 of 4: branched-chain-amino-acid transaminase (EC 2.6.1.42). Genes: ilvE (AAA799P11_01038, A0A087RZ39)
  L-isoleucine + 2-oxoglutarate = (S)-3-methyl-2-oxopentanoate + L-glutamate [RHEA:24801]
  L-leucine + 2-oxoglutarate = 4-methyl-2-oxopentanoate + L-glutamate [RHEA:18321]
  L-valine + 2-oxoglutarate = 3-methyl-2-oxobutanoate + L-glutamate [RHEA:24813]

Not placed at a step:
Other members. Genes: tdcB (AAA799P11_00314, A0A087S2Q5)
